DTDP-L-rhamnose biosynthesis in Lactobacillus equicursoris DSM 19284 = JCM 14600 = CIP 110162

Class: Carbohydrate biosynthesis. Proteins placed by automatic annotation (unreviewed entries).

Member: dTDP-4-dehydrorhamnose 3,5-epimerase (EC 5.1.3.13). Genes: FC20_GL001580 (A0A0R1M5D6)
  dTDP-4-dehydro-6-deoxy-alpha-D-glucose = dTDP-4-dehydro-beta-L-rhamnose [RHEA:16969]
Other members. Genes: FC20_GL001581 (K0NWE8)
